Protein homeostasis > ubiquitin-proteasome system > N-degron pathways > Arg/N-degron pathway > N-terminal modification > Nt-asparagine amidase (NTAN)
Beta vulgaris, MapMan bin assignment (PLAZA 5.0)

Identifier: 19.2.1.2.1.4
Parent bin: Protein homeostasis > ubiquitin-proteasome system > N-degron pathways > Arg/N-degron pathway > N-terminal modification

Genes assigned to this bin (1):
- EL10Ac2g04673
